Tetrahydrofolate biosynthesis in Parenemella sanctibonifatiensis

Class: Cofactor biosynthesis. Proteins placed by automatic annotation (unreviewed entries).

Sub-pathway: 2-amino-4-hydroxy-6-hydroxymethyl-7,8-dihydropteridine diphosphate from 7,8-dihydroneopterin triphosphate
Step 3 of 4: dihydroneopterin aldolase (EC 4.1.2.25). Genes: folB (CGZ91_03695, A0A255ENP5)
  7,8-dihydroneopterin = 6-hydroxymethyl-7,8-dihydropterin + glycolaldehyde [RHEA:10540]
Step 4 of 4: 2-amino-4-hydroxy-6-hydroxymethyldihydropteridine diphosphokinase (EC 2.7.6.3). Genes: folK (CGZ91_03690, A0A255EN01)
  6-hydroxymethyl-7,8-dihydropterin + ATP = (7,8-dihydropterin-6-yl)methyl diphosphate + AMP + H(+) [RHEA:11412]

Sub-pathway: 5,6,7,8-tetrahydrofolate from 7,8-dihydrofolate
Step 1 of 1: dihydrofolate reductase (EC 1.5.1.3). Genes: CGZ91_01130 (A0A255EVH1)
  (6S)-5,6,7,8-tetrahydrofolate + NADP(+) = 7,8-dihydrofolate + NADPH + H(+) [RHEA:15009]
